YIPF3: predicted functional interactions
Reactome functional interaction network. Organism: Homo sapiens.

YIPF3 has a predicted functional interaction (classifier score) with ANXA13 (0.91).